Glyoxylate and dicarboxylate metabolism - Phycicoccus sp. HDW14
KEGG pathway phw00630
Organism: Phycicoccus sp. HDW14 (Prokaryotes > Bacteria > Actinomycetota > Phycicoccus)
Projected from a reference pathway through KEGG orthologs, so not all of it need apply to this organism.
Class: Metabolism > Carbohydrate metabolism

Propanoyl-CoA metabolism, propanoyl-CoA => succinyl-CoA (module M00741, partly present)
Step 1: Propanoyl-CoA => (S)-Methylmalonyl-CoA. ATP + Propanoyl-CoA + HCO3- <=> ADP + Orthophosphate + (S)-Methylmalonyl-CoA (R01859, EC 6.4.1.3). Catalysed by acetyl-CoA/propionyl-CoA/long-chain acyl-CoA carboxylase, biotin carboxylase, biotin carboxyl carrier protein: G7075_10895; propionyl-CoA/long-chain acyl-CoA carboxylase carboxyl transferase subunit: G7075_10735; acyl-CoA carboxylase epsilon subunit: G7075_10740.
Step 2: (S)-Methylmalonyl-CoA => (R)-Methylmalonyl-CoA. (R)-Methylmalonyl-CoA <=> (S)-Methylmalonyl-CoA (R02765, EC 5.1.99.1). Catalysed by methylmalonyl-CoA/ethylmalonyl-CoA epimerase: mce (G7075_02770).
Step 3: (R)-Methylmalonyl-CoA => Succinyl-CoA. Reaction R00833. No gene is listed for this step.

Further reactions
- Acetyl-CoA => Acetoacetyl-CoA. 2 Acetyl-CoA <=> CoA + Acetoacetyl-CoA (R00238, EC 2.3.1.9). Catalysed by acetyl-CoA C-acetyltransferase: G7075_02775, G7075_05975, G7075_12030.
- (2S)-Ethylmalonyl-CoA <=> (2R)-Ethylmalonyl-CoA (R09979, EC 5.1.99.1). Catalysed by methylmalonyl-CoA/ethylmalonyl-CoA epimerase: mce.
- (2R)-Ethylmalonyl-CoA <=> (2S)-Methylsuccinyl-CoA (R09292, EC 5.4.99.63). Catalysed by ethylmalonyl-CoA mutase: G7075_02710.
- Glycolate + Oxygen <=> Glyoxylate + Hydrogen peroxide (R00475, EC 1.1.3.15). Catalysed by glycolate dehydrogenase FAD-linked subunit: G7075_15355.
- Hydrogen peroxide => Oxygen. 2 Hydrogen peroxide <=> Oxygen + 2 H2O (R00009, EC 1.11.1.6). Catalysed by catalase: G7075_14510.
- Glyoxylate + L-Glutamate => 2-Oxoglutarate + Glycine. Glycine + 2-Oxoglutarate <=> Glyoxylate + L-Glutamate (R00372, EC 2.6.1.-). Catalysed by 2-aminoadipate transaminase: G7075_01580.
- Glyoxylate => Glycine. L-Alanine + Glyoxylate <=> Pyruvate + Glycine (R00369, EC 2.6.1.-). Catalysed by 2-aminoadipate transaminase: G7075_01580.
- Hydroxypyruvate => D-Glycerate. D-Glycerate + NAD+ <=> Hydroxypyruvate + NADH + H+ (R01388, EC 1.1.1.26). Catalysed by glyoxylate reductase: G7075_18020.
- Glycine => Ammonia. Glycine + Tetrahydrofolate + NAD+ <=> 5,10-Methylenetetrahydrofolate + Ammonia + CO2 + NADH + H+ (R01221, EC 1.4.1.27). Catalysed by dihydrolipoyl dehydrogenase: lpdA (G7075_05140), lpdA (G7075_09085).
- Acetyl-CoA + Oxaloacetate <=> Citrate. Citrate + CoA <=> Acetyl-CoA + H2O + Oxaloacetate (R00351, EC 2.3.3.1). Catalysed by citrate synthase: G7075_01730, G7075_12870, G7075_16185.
- (S)-Malate <=> Oxaloacetate. (S)-Malate + NAD+ <=> Oxaloacetate + NADH + H+ (R00342, EC 1.1.1.37). Catalysed by malate dehydrogenase: G7075_11200.
- Formate <=> CO2. Formate + NAD+ <=> H+ + CO2 + NADH (R00519, EC 1.17.1.9). Catalysed by formate dehydrogenase major subunit: fdhF (G7075_09000); formate dehydrogenase iron-sulfur subunit: G7075_08995; formate dehydrogenase subunit delta: G7075_09005; formate dehydrogenase subunit gamma: G7075_08990.
- Glycolate => Glyoxylate. Glycolate + Acceptor <=> Glyoxylate + Reduced acceptor (R00476, EC 1.1.99.14). Catalysed by glycolate dehydrogenase FAD-linked subunit: G7075_15355.
- Glycolate <=> Glyoxylate. Glycolate + NAD+ <=> Glyoxylate + NADH + H+ (R00717, EC 1.1.1.26). Catalysed by glyoxylate reductase: G7075_18020.
- L-Glutamate => L-Glutamine. ATP + L-Glutamate + Ammonia <=> ADP + Orthophosphate + L-Glutamine (R00253, EC 6.3.1.2). Catalysed by glutamine synthetase: G7075_03200, glnA (G7075_05065), glnA (G7075_08000).
- D-Glycerate => 2-Phospho-D-glycerate. D-Glycerate + ATP <=> 2-Phospho-D-glycerate + ADP (R08572, EC 2.7.1.165). Catalysed by glycerate 2-kinase: G7075_05205, G7075_12805.
- Acetate => Acetyl-CoA. ATP + Acetate + CoA <=> AMP + Diphosphate + Acetyl-CoA (R00235, EC 6.2.1.1). Catalysed by acetyl-CoA synthetase: acs (G7075_19320).
- N-Formylderivatives => Formate. 10-Formyltetrahydrofolate + H2O <=> Formate + Tetrahydrofolate (R00944, EC 3.5.1.10). Catalysed by formyltetrahydrofolate deformylase: purU (G7075_02015).
